Lysine biosynthesis in Pseudoprevotella muciniphila E39

Genome GCF_003265305.2 (Bacteroidota); 8 of 12 orthologous groups present.

- MetL1, Aspartate kinase (COG0527; EC 2.7.2.4): C7Y71_RS03005 (WP_111898632.1, 440 aa), C7Y71_RS08845 (WP_111898199.1, 807 aa)
- Asd, Aspartate-semialdehyde dehydrogenase (COG0136; EC 1.2.1.11): C7Y71_RS05205 (WP_111897330.1, 337 aa)
- DapA, 4-hydroxy-tetrahydrodipicolinate synthase (COG0329; EC 4.3.3.7): C7Y71_RS02790 (WP_111899361.1, 292 aa), C7Y71_RS03790 (WP_111899290.1, 304 aa)
- DapB, 4-hydroxy-tetrahydrodipicolinate reductase (COG0289; EC 1.17.1.8): C7Y71_RS07655 (WP_111897985.1, 251 aa)
- DapF, Diaminopimelate epimerase (COG0253; EC 5.1.1.7): C7Y71_RS10530 (WP_111897656.1, 270 aa)
- LysA, Diaminopimelate decarboxylase (COG0019; EC 4.1.1.20): C7Y71_RS01530 (WP_111897815.1, 381 aa), C7Y71_RS03010 (WP_111898631.1, 371 aa)
- LysX, LysW-2-aminoadipate ligase (COG0189; EC 6.3.2.43): C7Y71_RS02420 (WP_111898933.1, 276 aa), C7Y71_RS05100 (WP_111897312.1, 350 aa)
- Saccharopine reductase, EC 1.5.1.10 (COG1748): C7Y71_RS03955 (WP_111898424.1, 398 aa), C7Y71_RS09405 (WP_111898091.1, 299 aa)
Not found in this genome: DapD (COG2171), AbgB (COG1473), ARO8 (COG1167), Lys2b (COG3320)
